Organism: Pseudomonas simiae. Proteins placed by automatic annotation (unreviewed entries).

Sub-pathway: CoA from (R)-pantothenate
Step 1 of 5: pantothenate kinase (EC 2.7.1.33). Genes: coaX (PS417_25630, A0A1N7UD27)
  (R)-pantothenate + ATP = (R)-4'-phosphopantothenate + ADP + H(+) [RHEA:16373]
Step 3 of 5: phosphopantothenoylcysteine decarboxylase (EC 4.1.1.36); phosphopantothenate--cysteine ligase (CTP) (EC 6.3.2.5). Genes: coaBC (PS417_27775, A0A1N7UTZ2)
  N-[(R)-4-phosphopantothenoyl]-L-cysteine + H(+) = (R)-4'-phosphopantetheine + CO2 [RHEA:16793]
  (R)-4'-phosphopantothenate + L-cysteine + CTP = N-[(R)-4-phosphopantothenoyl]-L-cysteine + CMP + diphosphate + H(+) [RHEA:19397]
Step 4 of 5: pantetheine-phosphate adenylyltransferase (EC 2.7.7.3). Genes: coaD (PS417_26860, A0A1N7UTF1)
  (R)-4'-phosphopantetheine + ATP + H(+) = 3'-dephospho-CoA + diphosphate [RHEA:19801]
Step 5 of 5: dephospho-CoA kinase (EC 2.7.1.24). Genes: coaE (PS417_03890, A0A1N7U1Y4)
  3'-dephospho-CoA + ATP = ADP + CoA + H(+) [RHEA:18245]

Pathway: coenzyme A biosynthesis (cofactor biosynthesis) in Pseudomonas simiae.
